Terpenoid backbone biosynthesis - Sporosarcina ureae
KEGG pathway sure00900
Organism: Sporosarcina ureae (Prokaryotes > Bacteria > Bacilli > Sporosarcina)
Derived from the reference map by orthology, which does not show that the pathway is active here.
Only part of this genome's gene assignments is listed here.
Class: Metabolism > Metabolism of terpenoids and polyketides

[C10-C20 isoprenoid biosynthesis, bacteria (module M00364, partly present)]
(1) Dimethylallyl diphosphate + Isopentenyl diphosphate => Geranyl diphosphate. Dimethylallyl diphosphate + Isopentenyl diphosphate <=> Diphosphate + Geranyl diphosphate (R01658, EC 2.5.1.1). Catalysed by geranylgeranyl diphosphate synthase, type II: SporoP32a_00445.
(2) Geranyl diphosphate + Isopentenyl diphosphate => trans,trans-Farnesyl diphosphate. Geranyl diphosphate + Isopentenyl diphosphate <=> Diphosphate + trans,trans-Farnesyl diphosphate (R02003, EC 2.5.1.10). Catalysed by geranylgeranyl diphosphate synthase, type II: SporoP32a_00445.
(3) trans,trans-Farnesyl diphosphate + Isopentenyl diphosphate => Geranylgeranyl diphosphate. trans,trans-Farnesyl diphosphate + Isopentenyl diphosphate <=> Diphosphate + Geranylgeranyl diphosphate (R02061, EC 2.5.1.29). Catalysed by geranylgeranyl diphosphate synthase, type II: SporoP32a_00445.

[Further reactions]
* Acetyl-CoA <=> Acetoacetyl-CoA. 2 Acetyl-CoA <=> CoA + Acetoacetyl-CoA (R00238, EC 2.3.1.9). Catalysed by acetyl-CoA C-acetyltransferase: SporoP32a_08810.
* 4-(Cytidine 5'-diphospho)-2-C-methyl-D-erythritol => 2-Phospho-4-(cytidine 5'-diphospho)-2-C-methyl-D-erythritol. 4-(Cytidine 5'-diphospho)-2-C-methyl-D-erythritol + ATP <=> 2-Phospho-4-(cytidine 5'-diphospho)-2-C-methyl-D-erythritol + ADP (R05634, EC 2.7.1.148). Catalysed by 4-diphosphocytidyl-2-C-methyl-D-erythritol kinase: ipk (SporoP32a_09885).
* 2-Phospho-4-(cytidine 5'-diphospho)-2-C-methyl-D-erythritol => 2-C-Methyl-D-erythritol 2,4-cyclodiphosphate. 2-Phospho-4-(cytidine 5'-diphospho)-2-C-methyl-D-erythritol <=> 2-C-Methyl-D-erythritol 2,4-cyclodiphosphate + CMP (R05637, EC 4.6.1.12). Catalysed by 2-C-methyl-D-erythritol 2,4-cyclodiphosphate synthase: SporoP32a_08350.

[Modules complete in this genome]
* C5 isoprenoid biosynthesis, non-mevalonate pathway (M00096)
